AGORA2 Staphylococcus pasteuri BAB3: Folate metabolism
Organism: Staphylococcus pasteuri BAB3
21 reactions and 15 genes.

1. 4-amino-4-deoxychorismate synthase, EC 2.6.1.85
   chorismate + L-glutamine → 4-amino-4-deoxychorismate + L-glutamate  (cytosol)
   Genes: Staphylococcus_pasteuri_BAB3__.RAST.CDS.420 or Staphylococcus_pasteuri_BAB3__.RAST.CDS.963 or Staphylococcus_pasteuri_BAB3__.RAST.CDS.421

2. 4-aminobenzoate synthase, EC 4.1.3.38
   4-amino-4-deoxychorismate → 4-Aminobenzoate + H+ + Pyruvate  (cytosol)
   Genes: Staphylococcus_pasteuri_BAB3__.RAST.CDS.422

3. dihydropteroate synthase, EC 2.5.1.15
   2-Amino-4-hydroxy-6-hydroxymethyl-7,8-dihydropteridine + 4-Aminobenzoate → Dihydropteroate + H2O  (cytosol)
   Genes: Staphylococcus_pasteuri_BAB3__.RAST.CDS.93

4. dihydrofolate synthase, EC 6.3.2.12
   ATP + Dihydropteroate + L-glutamate → ADP + 7,8-Dihydrofolate + H+ + phosphate  (cytosol)
   Genes: Staphylococcus_pasteuri_BAB3__.RAST.CDS.1242 and Staphylococcus_pasteuri_BAB3__.RAST.CDS.1242

5. dihydrofolate reductase, EC 1.5.1.3
   7,8-Dihydrofolate + NADP+ ⇌ Folate + NADPH  (cytosol)
   Genes: Staphylococcus_pasteuri_BAB3__.RAST.CDS.1028

6. Dihydrofolate Reductase, EC 1.5.1.3
   7,8-Dihydrofolate + H+ + NADPH ⇌ NADP+ + 5,6,7,8-Tetrahydrofolate  (cytosol)
   Genes: Staphylococcus_pasteuri_BAB3__.RAST.CDS.1028

7. TetrahydrofolateL-glutamate gamma-ligase (ADP-forming), EC 6.3.2.17
   ATP + L-glutamate + 5,6,7,8-Tetrahydrofolate → ADP + H+ + phosphate + Tetrahydrofolyl-[Glu](2)  (cytosol)
   Genes: Staphylococcus_pasteuri_BAB3__.RAST.CDS.1242 and Staphylococcus_pasteuri_BAB3__.RAST.CDS.1242

8. Formate-Tetrahydrofolate Ligase, EC 6.3.2.17
   ATP + Formate + 5,6,7,8-Tetrahydrofolate → 10-Formyltetrahydrofolate + ADP + phosphate  (cytosol)
   Genes: Staphylococcus_pasteuri_BAB3__.RAST.CDS.1309

9. Folylpolyglutamate Synthetase (10Fthf), EC 6.3.2.17
   10-Formyltetrahydrofolate + ATP + 4 L-glutamate → 10-formyltetrahydrofolate-[Glu](5) + ADP + 3 H2O + H+ + phosphate  (cytosol)
   Genes: Staphylococcus_pasteuri_BAB3__.RAST.CDS.1242 and Staphylococcus_pasteuri_BAB3__.RAST.CDS.1242

10. Methenyltetrahydrofolate Cyclohydrolase, EC 3.5.4.9
   H2O + 5,10-Methenyltetrahydrofolate ⇌ 10-Formyltetrahydrofolate + H+  (cytosol)
   Genes: Staphylococcus_pasteuri_BAB3__.RAST.CDS.1309 or (Staphylococcus_pasteuri_BAB3__.RAST.CDS.673 and Staphylococcus_pasteuri_BAB3__.RAST.CDS.673)

11. dihydropteroate synthase, EC 2.5.1.15
   2-Amino-4-hydroxy-6-hydroxymethyl-7,8-dihydropteridine diphosphate + 4-Aminobenzoate → Dihydropteroate + Diphosphate  (cytosol)
   Genes: Staphylococcus_pasteuri_BAB3__.RAST.CDS.93

12. alkaline phosphatase (Dihydroneopterin), EC 3.1.3.1
   7,8-dihydroneopterin 3-triphosphate(4-) + 3 H2O → Dihydroneopterin + 2 H+ + 3 phosphate  (cytosol)
   Genes: Staphylococcus_pasteuri_BAB3__.RAST.CDS.1572

13. dihydroneopterin aldolase, EC 4.1.2.25
   Dihydroneopterin → 2-Amino-4-hydroxy-6-hydroxymethyl-7,8-dihydropteridine + glycolaldehyde  (cytosol)
   Genes: Staphylococcus_pasteuri_BAB3__.RAST.CDS.94

14. 2-amino-4-hydroxy-6-hydroxymethyldihydropteridine diphosphokinase, EC 2.7.6.3
   2-Amino-4-hydroxy-6-hydroxymethyl-7,8-dihydropteridine + ATP → 2-Amino-4-hydroxy-6-hydroxymethyl-7,8-dihydropteridine diphosphate + AMP + H+  (cytosol)
   Genes: Staphylococcus_pasteuri_BAB3__.RAST.CDS.95

15. 5-Formethyltetrahydrofolate Cyclo-Ligase, EC 6.3.3.2
   5-formyltetrahydrofolate(2-) + ATP → ADP + 5,10-Methenyltetrahydrofolate + phosphate  (cytosol)
   Genes: Staphylococcus_pasteuri_BAB3__.RAST.CDS.1142

16. Methylenetetrahydrofolate Dehydrogenase (NADP), EC 1.5.1.5
   5,10-Methylenetetrahydrofolate + NADP+ ⇌ 5,10-Methenyltetrahydrofolate + NADPH  (cytosol)
   Genes: Staphylococcus_pasteuri_BAB3__.RAST.CDS.673 and Staphylococcus_pasteuri_BAB3__.RAST.CDS.673

17. methylenetetrahydrofolate reductase NADPH2, EC 1.5.1.20
   5-Methyltetrahydrofolate + NADP+ ⇌ 2 H+ + 5,10-Methylenetetrahydrofolate + NADPH  (cytosol)
   Genes: Staphylococcus_pasteuri_BAB3__.RAST.CDS.2294

18. GTP 7, 8-8, 9-Dihydrolase, EC 3.5.4.16
   GTP + H2O → Formamidopyrimidine nucleoside triphosphate  (cytosol)
   Genes: Staphylococcus_pasteuri_BAB3__.RAST.CDS.274

19. Formamidopyrimidine Nucleoside Triphosphate 7, 8-8, 9-Dihydrolase, EC 3.5.4.16
   Formamidopyrimidine nucleoside triphosphate + H2O → 2,5-Diaminopyrimidine nucleoside triphosphate + Formate + H+  (cytosol)
   Genes: Staphylococcus_pasteuri_BAB3__.RAST.CDS.274

20. GTP 7, 8-8, 9-Dihydrolase, EC 3.5.4.16
   2,5-Diaminopyrimidine nucleoside triphosphate → 2,5-Diamino-6-(5-triphosphoryl-3,4-trihydroxy-2-oxopentyl)- amino-4-oxopyrimidine  (cytosol)
   Genes: Staphylococcus_pasteuri_BAB3__.RAST.CDS.274

21. 2-Amino-4-Hydroxy-6- (Erythro-1, 2, 3-Trihydroxypropyl) Dihydropteridine Triphosphate 7, 8-8, 9-Dihydrolase, EC 3.5.4.16
   7,8-dihydroneopterin 3-triphosphate(4-) + H2O → 2,5-Diamino-6-(5-triphosphoryl-3,4-trihydroxy-2-oxopentyl)- amino-4-oxopyrimidine  (cytosol)
   Genes: Staphylococcus_pasteuri_BAB3__.RAST.CDS.274